Murein Biosynthesis in Saccharicrinis fermentans DSM 9555 JCM 21142
Subsystem of EMBL GEMs Saccharicrinis fermentans DSM 9555 JCM 21142, a genome-scale metabolic model of Saccharicrinis fermentans DSM 9555 JCM 21142. It holds 12 reactions and 6 genes.
The model file names no subsystems; reactions are grouped by the subsystem or pathway that their identifiers have in BiGG, VMH, KEGG or MetaCyc, so a group may be only a fragment of its pathway.

1. Murein D,D-carboxypeptidase (murein5p3p) (periplasm) (MDDCP5pp), EC 3.4.16.4
   H2O + Two linked disacharide pentapeptide and tripeptide murein units (uncrosslinked, middle of chain) → D-Alanine + Two linked disacharide tetrapeptide and tripeptide murein units (uncrosslinked, middle of chain)  (periplasm)
   Genes: WP_052343112.1

2. Murein L,D-carboxypeptidase (murein4p3p) (periplasm) (MLDCP2Bpp), EC 3.4.17.13
   H2O + Two linked disacharide tetrapeptide and tripeptide murein units (uncrosslinked, middle of chain) → D-Alanine + Two linked disacharide tripeptide murein units (uncrosslinked, middle of chain)  (periplasm)

3. Murein polymerizing transglycosylase (MPTG)
   2 Undecaprenyl-diphospho-N-acetylmuramoyl-(N-acetylglucosamine)-L-ala-D-glu-meso-2,6-diaminopimeloyl-D-ala-D-ala [cytosol] → 2 H+ [cytosol] + 2 Undecaprenyl diphosphate [cytosol] + Two linked disacharide pentapeptide murein units (uncrosslinked, middle of chain) [periplasm]
   Genes: WP_027472414.1 or WP_027472501.1 or WP_044262947.1 or WP_044262952.1

4. Murein crosslinking transpeptidase 1A:(A2pm->D-ala) (periplasm) (MCTP1App)
   Two linked disacharide pentapeptide murein units (uncrosslinked, middle of chain) → D-Alanine + Two disacharide linked murein units, pentapeptide crosslinked tetrapeptide (A2pm->D-ala) (middle of chain)  (periplasm)
   Genes: WP_027472501.1 or WP_027472564.1

5. Murein D,D-carboxypeptidase (murein5px4p) (periplasm) (MDDCP1pp), EC 3.4.16.4
   H2O + Two disacharide linked murein units, pentapeptide crosslinked tetrapeptide (A2pm->D-ala) (middle of chain) → D-Alanine + Two disacharide linked murein units, tetrapeptide corsslinked tetrapeptide (A2pm->D-ala) (middle of chain)  (periplasm)
   Genes: WP_052343112.1

6. Murein crosslinking transpeptidase 1B:(A2pm->A2pm) (periplasm) (MCTP1Bpp)
   Two linked disacharide pentapeptide murein units (uncrosslinked, middle of chain) → D-Alanyl-D-alanine + Two disacharide linked murein units, pentapeptide corsslinked tripeptide (A2pm->A2pm) (middle of chain)  (periplasm)
   Genes: WP_027472501.1 or WP_027472564.1

7. Murein D,D-carboxypeptidase (murein5p5p) (periplasm) (MDDCP3pp), EC 3.4.16.4
   H2O + Two linked disacharide pentapeptide murein units (uncrosslinked, middle of chain) → D-Alanine + Two linked disacharide pentapeptide and tetrapeptide murein units (uncrosslinked, middle of chain)  (periplasm)
   Genes: WP_052343112.1

8. Murein D,D-carboxypeptidase (murein5p4p) (periplasm) (MDDCP4pp), EC 3.4.16.4
   H2O + Two linked disacharide pentapeptide and tetrapeptide murein units (uncrosslinked, middle of chain) → D-Alanine + Two linked disacharide tetrapeptide murein units (uncrosslinked, middle of chain)  (periplasm)
   Genes: WP_052343112.1

9. Murein L,D-carboxypeptidase (murein4p4p) (periplasm) (MLDCP1Bpp), EC 3.4.17.13
   H2O + Two linked disacharide tetrapeptide murein units (uncrosslinked, middle of chain) → D-Alanine + Two linked disacharide tetrapeptide and tripeptide murein units (uncrosslinked, middle of chain)  (periplasm)

10. Murein polymerizing transglycosylase 2 (three linked units) (MPTG2)
   Undecaprenyl-diphospho-N-acetylmuramoyl-(N-acetylglucosamine)-L-ala-D-glu-meso-2,6-diaminopimeloyl-D-ala-D-ala [cytosol] + Two linked disacharide pentapeptide murein units (uncrosslinked, middle of chain) [periplasm] → H+ [cytosol] + Undecaprenyl diphosphate [cytosol] + Three linked disacharide pentapeptide murein units (uncrosslinked, middle of chain) [periplasm]
   Genes: WP_027472501.1 or WP_044262947.1

11. Murein crosslinking transpeptidase 1A:(A2pm->D-ala) (periplasm) (MCTP2App)
   Three linked disacharide pentapeptide murein units (uncrosslinked, middle of chain) → 2 D-Alanine + Three disacharide linked murein units (pentapeptide crosslinked tetrapeptide (A2pm->D-ala) tetrapeptide corsslinked tetrapeptide (A2pm->D-ala)) (middle of chain)  (periplasm)
   Genes: WP_027472501.1 or WP_027472564.1

12. Murein D,D-carboxypeptidase (murein5px4px4p) (periplasm) (MDDCP2pp), EC 3.4.16.4
   H2O + Three disacharide linked murein units (pentapeptide crosslinked tetrapeptide (A2pm->D-ala) tetrapeptide corsslinked tetrapeptide (A2pm->D-ala)) (middle of chain) → D-Alanine + Three disacharide linked murein units (tetrapeptide crosslinked tetrapeptide (A2pm->D-ala) & tetrapeptide corsslinked tetrapeptide (A2pm->D-ala)) (middle of chain)  (periplasm)
   Genes: WP_052343112.1

Genes: WP_027472501.1, WP_027472564.1, WP_052343112.1, WP_027472414.1, WP_044262947.1, WP_044262952.1